Organism: Chlorobium phaeobacteroides DSM 266. Proteins placed by automatic annotation (unreviewed entries).

Sub-pathway: CoA from (R)-pantothenate
Step 1 of 5: pantothenate kinase (EC 2.7.1.33). Genes: coaX (Cpha266_0835, A1BEQ9)
  (R)-pantothenate + ATP = (R)-4'-phosphopantothenate + ADP + H(+) [RHEA:16373]
Step 3 of 5: phosphopantothenoylcysteine decarboxylase (EC 4.1.1.36); phosphopantothenate--cysteine ligase (CTP) (EC 6.3.2.5). Genes: coaBC (Cpha266_0344, A1BDC6)
  N-[(R)-4-phosphopantothenoyl]-L-cysteine + H(+) = (R)-4'-phosphopantetheine + CO2 [RHEA:16793]
  (R)-4'-phosphopantothenate + L-cysteine + CTP = N-[(R)-4-phosphopantothenoyl]-L-cysteine + CMP + diphosphate + H(+) [RHEA:19397]
Step 5 of 5: dephospho-CoA kinase (EC 2.7.1.24). Genes: coaE (Cpha266_0985, A1BF55)
  3'-dephospho-CoA + ATP = ADP + CoA + H(+) [RHEA:18245]

Pathway: coenzyme A biosynthesis (cofactor biosynthesis) in Chlorobium phaeobacteroides DSM 266.
